Organism: Galdieria sulphuraria
Source: MapMan bin assignment (Mercator4 X4, Ensembl Plants 39)

Genes assigned to this bin (1):
- Gasu_36490 (N-carbamoylputrescine amidase)

MapMan bin: Polyamine metabolism > putrescine > synthesis > plastidial/nuclear pathway > N-carbamoylputrescine amidohydrolase
Identifier: 8.1.1.1.3
Parent bin: Polyamine metabolism > putrescine > synthesis > plastidial/nuclear pathway
